Organism: Candidatus Phycorickettsia trachydisci, genome GCF_003015145.1 (Alphaproteobacteria); 5 of 9 orthologous groups of one pathway present.

- FolE, GTP cyclohydrolase I (COG0302; EC 3.5.4.16): phytr_RS01025 (WP_106874040.1, 197 aa)
- FolB, Dihydroneopterin aldolase (COG1539; EC 4.1.2.25): phytr_RS06115 (WP_106874980.1, 116 aa)
- FolK, 7,8-dihydro-6-hydroxymethylpterin-pyrophosphokinase (COG0801; EC 2.7.6.3): phytr_RS00855 (WP_106874006.1, 165 aa)
- FolP, Dihydropteroate synthase (COG0294; EC 2.5.1.15): phytr_RS05635 (WP_106874888.1, 254 aa)
- FolC, Folylpolyglutamate synthase/Dihydrofolate synthase (COG0285; EC 6.3.2.12;EC 6.3.2.17): phytr_RS04345 (WP_234352481.1, 430 aa)
Not found in this genome: FolE2 (COG1469), NIF3 (COG0327), PhoA (COG1785), FolA (COG0262)

Pathway or system: Folate biosynthesis.
